Organism: Bos taurus

Ligands in cell-cell communication lists:
- CXCL11 (C-X-C motif chemokine 11): listed by ConnectomeDB2025; inferred from the human pair; PMID 16940167, 27875312, 29180449
- CXCL12: listed by ConnectomeDB2025; inferred from the human pair; PMID 16107333, 16940167, 20956518
- MIF (Macrophage migration inhibitory factor): listed by ConnectomeDB2025; inferred from the human pair; PMID 26139098
- PDYN (Proenkephalin-B): listed by ConnectomeDB2025; inferred from the human pair; PMID 32561830
- TFF3 (Trefoil factor 3): listed by ConnectomeDB2025; inferred from the human pair; PMID 26780310

Receptor: ACKR3